One subsystem of EMBL GEMs Acholeplasma granularum ATCC 19168, a genome-scale metabolic model of Acholeplasma granularum ATCC 19168: 28 reactions and 5 genes.
The model file names no subsystems; reactions are grouped by the subsystem or pathway that their identifiers have in BiGG, VMH, KEGG or MetaCyc, so a group may be only a fragment of its pathway.

1. Acetaldehyde reversible transport
   Acetaldehyde [extracellular space] ⇌ Acetaldehyde [cytosol]
   Genes: none (spontaneous)

2. D arabinose reversible transport
   D Arabinose [extracellular space] ⇌ D Arabinose [cytosol]

3. Benzoate transport (diffusion)
   Benzoate [extracellular space] ⇌ Benzoate [cytosol]
   Genes: none (spontaneous)

4. Lysine/Cadaverine antiporter
   1,5-Diaminopentane [cytosol] + H+ [extracellular space] + L-Lysine [extracellular space] → H+ [cytosol] + L-Lysine [cytosol] + 1,5-Diaminopentane [extracellular space]

5. CO2 transporter via diffusion
   CO2 [extracellular space] ⇌ CO2 [cytosol]
   Genes: none (spontaneous)

6. Deoxycytidine transport in via proton symport
   Deoxycytidine [extracellular space] + H+ [extracellular space] → Deoxycytidine [cytosol] + H+ [cytosol]

7. D lactate transport via proton symport
   H+ [extracellular space] + D-Lactate [extracellular space] ⇌ H+ [cytosol] + D-Lactate [cytosol]

8. Ethanolamine transport via diffusion  extracellular
   Ethanolamine [extracellular space] ⇌ Ethanolamine [cytosol]

9. Formate transport via diffusion
   Formate [extracellular space] ⇌ Formate [cytosol]
   Genes: WP_025724823.1

10. D glucosamine 6 phosphate reversible uniport
   D-Glucosamine 6-phosphate [extracellular space] ⇌ D-Glucosamine 6-phosphate [cytosol]

11. Glyceraldehyde facilitated diffusion
   D-Glyceraldehyde [extracellular space] ⇌ D-Glyceraldehyde [cytosol]

12. Glycerol transport via channel
   Glycerol [cytosol] ⇌ Glycerol [extracellular space]

13. Guanine reversible transport via proton symport
   Guanine [extracellular space] + H+ [extracellular space] → Guanine [cytosol] + H+ [cytosol]
   Genes: WP_084027089.1

14. H2O transport via diffusion
   H2O [extracellular space] ⇌ H2O [cytosol]
   Genes: WP_025725495.1 (can also be spontaneous)

15. H2St
   Hydrogen sulfide [extracellular space] ⇌ Hydrogen sulfide [cytosol]
   Genes: none (spontaneous)

16. Hypoxanthine reversible transport via proton symport
   H+ [extracellular space] + Hypoxanthine [extracellular space] → H+ [cytosol] + Hypoxanthine [cytosol]
   Genes: WP_084027089.1

17. L-idonate transport via proton symport, reversible, EC 3.6.3
   H+ [extracellular space] + L-Idonate [extracellular space] ⇌ H+ [cytosol] + L-Idonate [cytosol]

18. L lactate reversible transport via proton symport
   H+ [extracellular space] + L-Lactate [extracellular space] ⇌ H+ [cytosol] + L-Lactate [cytosol]

19. Melibiose transport in via symport
   H+ [extracellular space] + Melibiose [extracellular space] → H+ [cytosol] + Melibiose [cytosol]
   Genes: WP_025724887.1

20. Nicotinic acid transport
   Nicotinate [extracellular space] → Nicotinate [cytosol]

21. Sodium proton antiporter  HNA is 11
   Sodium [cytosol] + H+ [extracellular space] → H+ [cytosol] + Sodium [extracellular space]
   Genes: WP_025724754.1

22. Ammonia reversible transport
   Ammonium [extracellular space] ⇌ Ammonium [cytosol]
   Genes: none (spontaneous)

23. O2 transport  diffusion
   O2 [extracellular space] ⇌ O2 [cytosol]
   Genes: none (spontaneous)

24. L proline reversible transport via proton symport
   H+ [extracellular space] + L-Proline [extracellular space] ⇌ H+ [cytosol] + L-Proline [cytosol]

25. Putrescine/ornithine antiporter
   Ornithine [cytosol] + Putrescine [extracellular space] ⇌ Putrescine [cytosol] + Ornithine [extracellular space]

26. Succinate transport via proton symport
   H+ [extracellular space] + Succinate [extracellular space] ⇌ H+ [cytosol] + Succinate [cytosol]

27. Thiamine transport in via proton symport
   H+ [extracellular space] + Thiamin [extracellular space] → H+ [cytosol] + Thiamin [cytosol]

28. Urea transport via facilitate diffusion
   Urea [extracellular space] ⇌ Urea [cytosol]

Genes: WP_025724823.1, WP_084027089.1, WP_025725495.1, WP_025724887.1, WP_025724754.1

Subsystem: Transport, extracellular